L-tryptophan biosynthesis in Faecalibacter rhinopitheci

Class: Amino-acid biosynthesis. Proteins placed by automatic annotation (unreviewed entries).

Sub-pathway: L-tryptophan from chorismate
Step 2 of 5: anthranilate phosphoribosyltransferase (EC 2.4.2.18). Genes: trpD (IM532_05795, A0A8J7FWP7)
  N-(5-phospho-beta-D-ribosyl)anthranilate + diphosphate = 5-phospho-alpha-D-ribose 1-diphosphate + anthranilate [RHEA:11768]
Step 3 of 5: phosphoribosylanthranilate isomerase (EC 5.3.1.24). Genes: trpF (IM532_05785, A0A8J7KD60)
  N-(5-phospho-beta-D-ribosyl)anthranilate = 1-(2-carboxyphenylamino)-1-deoxy-D-ribulose 5-phosphate [RHEA:21540]
Step 4 of 5: indole-3-glycerol-phosphate synthase (EC 4.1.1.48). Genes: trpC (IM532_05790, A0A8J7G5E2)
  1-(2-carboxyphenylamino)-1-deoxy-D-ribulose 5-phosphate + H(+) = (1S,2R)-1-C-(indol-3-yl)glycerol 3-phosphate + CO2 + H2O [RHEA:23476]
Step 5 of 5: tryptophan synthase (EC 4.2.1.20). Genes: trpB (IM532_05780, A0A8J7FN61), trpA (IM532_05885, A0A8J7KI23)
  (1S,2R)-1-C-(indol-3-yl)glycerol 3-phosphate + L-serine = D-glyceraldehyde 3-phosphate + L-tryptophan + H2O [RHEA:10532]
